# Aminoacyl-tRNA biosynthesis - Corynebacterium amycolatum
KEGG pathway camc00970
Organism: Corynebacterium amycolatum (Prokaryotes > Bacteria > Actinomycetota > Corynebacterium)
The steps and any description are KEGG's general ones. This genome's genes are matched to them by orthology.
Class: Genetic Information Processing > Translation

## Reactions
- L-Tyrosine => L-Tyrosyl-tRNA(Tyr). ATP + L-Tyrosine + tRNA(Tyr) <=> AMP + Diphosphate + L-Tyrosyl-tRNA(Tyr) (R02918, EC 6.1.1.1). Catalysed by tyrosyl-tRNA synthetase: I6I65_03170.
- L-Alanine => L-Alanyl-tRNA. ATP + L-Alanine + tRNA(Ala) <=> AMP + Diphosphate + L-Alanyl-tRNA (R03038, EC 6.1.1.7). Catalysed by alanyl-tRNA synthetase: alaS (I6I65_02180).
- L-Arginine => L-Arginyl-tRNA(Arg). ATP + L-Arginine + tRNA(Arg) <=> AMP + Diphosphate + L-Arginyl-tRNA(Arg) (R03646, EC 6.1.1.19). Catalysed by arginyl-tRNA synthetase: I6I65_00700.
- L-Asparaginyl-tRNA(Asn) => L-Aspartyl-tRNA(Asn). L-Asparaginyl-tRNA(Asn) + L-Glutamate + Orthophosphate + ADP <=> L-Aspartyl-tRNA(Asn) + L-Glutamine + ATP + H2O (R04212, EC 6.3.5.6). Catalysed by aspartyl-tRNA(Asn)/glutamyl-tRNA(Gln) amidotransferase subunit A: gatA (I6I65_00935); aspartyl-tRNA(Asn)/glutamyl-tRNA(Gln) amidotransferase subunit B: gatB (I6I65_00970); aspartyl-tRNA(Asn)/glutamyl-tRNA(Gln) amidotransferase subunit C: gatC (I6I65_00930).
- L-Cysteine => L-Cysteinyl-tRNA(Cys). ATP + L-Cysteine + tRNA(Cys) <=> AMP + Diphosphate + L-Cysteinyl-tRNA(Cys) (R03650, EC 6.1.1.16). Catalysed by cysteinyl-tRNA synthetase: I6I65_06080.
- Glutaminyl-tRNA => L-Glutamyl-tRNA(Gln). Glutaminyl-tRNA + L-Glutamate + Orthophosphate + ADP <=> L-Glutamyl-tRNA(Gln) + L-Glutamine + ATP + H2O (R03905, EC 6.3.5.7). Catalysed by aspartyl-tRNA(Asn)/glutamyl-tRNA(Gln) amidotransferase subunit A: gatA; aspartyl-tRNA(Asn)/glutamyl-tRNA(Gln) amidotransferase subunit B: gatB; aspartyl-tRNA(Asn)/glutamyl-tRNA(Gln) amidotransferase subunit C: gatC.
- Glycine => Glycyl-tRNA(Gly). ATP + Glycine + tRNA(Gly) <=> AMP + Diphosphate + Glycyl-tRNA(Gly) (R03654, EC 6.1.1.14). Catalysed by glycyl-tRNA synthetase: I6I65_04410.
- L-Histidine => L-Histidyl-tRNA(His). ATP + L-Histidine + tRNA(His) <=> AMP + Diphosphate + L-Histidyl-tRNA(His) (R03655, EC 6.1.1.21). Catalysed by histidyl-tRNA synthetase: I6I65_02155.
- L-Isoleucine => L-Isoleucyl-tRNA(Ile). ATP + L-Isoleucine + tRNA(Ile) <=> AMP + Diphosphate + L-Isoleucyl-tRNA(Ile) (R03656, EC 6.1.1.5). Catalysed by isoleucyl-tRNA synthetase: I6I65_03760.
- L-Leucine => L-Leucyl-tRNA. ATP + L-Leucine + tRNA(Leu) <=> AMP + Diphosphate + L-Leucyl-tRNA (R03657, EC 6.1.1.4). Catalysed by leucyl-tRNA synthetase: I6I65_07410.
- L-Lysine => L-Lysyl-tRNA. ATP + L-Lysine + tRNA(Lys) <=> AMP + Diphosphate + L-Lysyl-tRNA (R03658, EC 6.1.1.6). Catalysed by lysyl-tRNA synthetase, class II: lysS (I6I65_06180).
- L-Methionine => L-Methionyl-tRNA. ATP + L-Methionine + tRNA(Met) <=> AMP + Diphosphate + L-Methionyl-tRNA (R03659, EC 6.1.1.10). Catalysed by methionyl-tRNA synthetase: I6I65_05155.
- L-Methionyl-tRNA + 10-Formyltetrahydrofolate <=> Tetrahydrofolate + N-Formylmethionyl-tRNA (R03940, EC 2.1.2.9). Catalysed by methionyl-tRNA formyltransferase: I6I65_02305.
- L-Phenylalanine => L-Phenylalanyl-tRNA(Phe). ATP + L-Phenylalanine + tRNA(Phe) <=> AMP + Diphosphate + L-Phenylalanyl-tRNA(Phe) (R03660, EC 6.1.1.20). Catalysed by phenylalanyl-tRNA synthetase alpha chain: pheS (I6I65_03235); phenylalanyl-tRNA synthetase beta chain: I6I65_03230.
- L-Proline => L-Prolyl-tRNA(Pro). ATP + L-Proline + tRNA(Pro) <=> AMP + Diphosphate + L-Prolyl-tRNA(Pro) (R03661, EC 6.1.1.15). Catalysed by prolyl-tRNA synthetase: I6I65_01530.
- L-Serine => L-Seryl-tRNA(Ser). ATP + L-Serine + tRNA(Ser) <=> AMP + Diphosphate + L-Seryl-tRNA(Ser) (R03662, EC 6.1.1.11). Catalysed by seryl-tRNA synthetase: serS (I6I65_07135).
- L-Threonine => L-Threonyl-tRNA(Thr). ATP + L-Threonine + tRNA(Thr) <=> AMP + Diphosphate + L-Threonyl-tRNA(Thr) (R03663, EC 6.1.1.3). Catalysed by threonyl-tRNA synthetase: I6I65_02050.
- L-Tryptophan => L-Tryptophanyl-tRNA(Trp). ATP + L-Tryptophan + tRNA(Trp) <=> AMP + Diphosphate + L-Tryptophanyl-tRNA(Trp) (R03664, EC 6.1.1.2). Catalysed by tryptophanyl-tRNA synthetase: trpS (I6I65_09785).
- L-Valine => L-Valyl-tRNA(Val). ATP + L-Valine + tRNA(Val) <=> AMP + Diphosphate + L-Valyl-tRNA(Val) (R03665, EC 6.1.1.9). Catalysed by valyl-tRNA synthetase: I6I65_10875.
- L-Aspartate => L-Aspartyl-tRNA(Asp). tRNA(Asp) + L-Aspartate + ATP <=> L-Aspartyl-tRNA(Asp) + Diphosphate + AMP (R05577, EC 6.1.1.12). Catalysed by aspartyl-tRNA synthetase: aspS (I6I65_02165).
- L-Glutamate => L-Glutamyl-tRNA(Glu). tRNA(Glu) + L-Glutamate + ATP <=> L-Glutamyl-tRNA(Glu) + Diphosphate + AMP (R05578, EC 6.1.1.17). Catalysed by glutamyl-tRNA synthetase: I6I65_01090, gluQRS (I6I65_08195).
- L-Serine => L-Seryl-tRNA(Sec). ATP + L-Serine + tRNA(Sec) <=> AMP + Diphosphate + L-Seryl-tRNA(Sec) (R08218, EC 6.1.1.11). Catalysed by seryl-tRNA synthetase: serS.

## Other genes on the map
- I6I65_07590: tRNA-Ala [K14218]
- I6I65_10185: tRNA-Ala [K14218]
- I6I65_10300: tRNA-Ala [K14218]
- I6I65_00680: tRNA-Arg [K14219]
- I6I65_05370: tRNA-Arg [K14219]
- I6I65_08105: tRNA-Arg [K14219]
- I6I65_08115: tRNA-Arg [K14219]
- I6I65_10765: tRNA-Arg [K14219]
- I6I65_04355: tRNA-Asn [K14220]
- I6I65_05640: tRNA-Asp [K14221]
- I6I65_05645: tRNA-Asp [K14221]
- I6I65_02020: tRNA-Cys [K14222]
- I6I65_01100: tRNA-Gln [K14223]
- I6I65_01110: tRNA-Gln [K14223]
- I6I65_04890: tRNA-Gln [K14223]
- I6I65_01105: tRNA-Glu [K14224]
- I6I65_01115: tRNA-Glu [K14224]
- I6I65_01130: tRNA-Glu [K14224]
- I6I65_05650: tRNA-Glu [K14224]
- I6I65_02000: tRNA-Gly [K14225]
- I6I65_02010: tRNA-Gly [K14225]
- I6I65_02025: tRNA-Gly [K14225]
- I6I65_06745: tRNA-Gly [K14225]
- I6I65_10835: tRNA-Gly [K14225]
- I6I65_10530: tRNA-His [K14226]
- I6I65_07585: tRNA-Ile [K14227]
- I6I65_02620: tRNA-Leu [K14228]
- I6I65_03375: tRNA-Leu [K14228]
- I6I65_04845: tRNA-Leu [K14228]
- I6I65_07665: tRNA-Leu [K14228]
- I6I65_10440: tRNA-Leu [K14228]
- I6I65_05660: tRNA-Lys [K14229]
- I6I65_10500: tRNA-Lys [K14229]
- I6I65_04275: tRNA-Ile [K14230]
- I6I65_05085: tRNA-Met [K14230]
- I6I65_09135: tRNA-Met [K14230]
- I6I65_05635: tRNA-Phe [K14231]
- I6I65_02960: tRNA-Pro [K14232]
- I6I65_08550: tRNA-Pro [K14232]
- I6I65_10840: tRNA-Pro [K14232]
- I6I65_08080: tRNA-Ser [K14233]
- I6I65_08100: tRNA-Ser [K14233]
- I6I65_08155: tRNA-Ser [K14233]
- I6I65_08240: tRNA-Ser [K14233]
- I6I65_06030: tRNA-Thr [K14234]
- I6I65_08710: tRNA-Thr [K14234]
- I6I65_09130: tRNA-Thr [K14234]
- I6I65_09140: tRNA-Trp [K14235]
- I6I65_09125: tRNA-Tyr [K14236]
- I6I65_02005: tRNA-Val [K14237]
- I6I65_02015: tRNA-Val [K14237]
- I6I65_02030: tRNA-Val [K14237]
- I6I65_04235: tRNA-Val [K14237]
